Tocopherol biosynthesis in Panicum hallii var. hallii

Class: Cofactor biosynthesis. Proteins placed by automatic annotation (unreviewed entries).

Other members. Genes: GQ55_4G061100 (A0A2T7DVR8), GQ55_4G068600 (A0A2T7DW09), GQ55_2G410000 (A0A2T7EXQ5)
